One subsystem of EMBL GEMs Pseudovibrio hongkongensis UST20140214 015B, a genome-scale metabolic model of Pseudovibrio hongkongensis UST20140214 015B: 4 reactions and 3 genes.
The model file names no subsystems; reactions are grouped by the subsystem or pathway that their identifiers have in BiGG, VMH, KEGG or MetaCyc, so a group may be only a fragment of its pathway.

1. Adenylate kinase (d form)
   DAMP + DATP <=> 2 DADP  (cytosol)
   Genes: WP_068314039.1

2. Adenylate kinase
   CMP + CTP <=> 2 CDP  (cytosol)
   Genes: WP_068314039.1

3. Adenylate kinase
   CTP + DCMP <=> CDP + DCDP  (cytosol)
   Genes: WP_068314039.1

4. Sulfate adenylyltransferase, EC 2.7.7.4
   ATP + H+ + Sulfate => Adenosine 5'-phosphosulfate + Diphosphate  (cytosol)
   Genes: WP_068317671.1 and WP_068317673.1

Genes: WP_068314039.1, WP_068317671.1, WP_068317673.1

Subsystem: Nucleotides